# Glycerophospholipid metabolism - Bacteroides fragilis YCH46
KEGG pathway bfr00564
Organism: Bacteroides fragilis YCH46 (Prokaryotes > Bacteria > Bacteroidota > Bacteroides)
Genes are placed on KEGG's reference pathway by orthology. The organism may not use every step.
Class: Metabolism > Lipid metabolism

Phosphatidylethanolamine (PE) biosynthesis, PA => PS => PE (module M00093, complete in this genome)
Step 1: Phosphatidate => CDP-diacylglycerol. CTP + Phosphatidate <=> Diphosphate + CDP-diacylglycerol (R01799, EC 2.7.7.41). Catalysed by phosphatidate cytidylyltransferase: BF0773, BF3587.
Step 2: CDP-diacylglycerol => Phosphatidylserine. CDP-diacylglycerol + L-Serine <=> CMP + Phosphatidylserine (R01800, EC 2.7.8.8). Catalysed by CDP-diacylglycerol---serine O-phosphatidyltransferase: BF0710.
Step 3: Phosphatidylserine => Phosphatidylethanolamine. Phosphatidylserine <=> Phosphatidylethanolamine + CO2 (R02055, EC 4.1.1.65). Catalysed by phosphatidylserine decarboxylase: BF0711.

Further reactions
- 1,2-Diacyl-sn-glycerol => Phosphatidate. ATP + 1,2-Diacyl-sn-glycerol <=> ADP + Phosphatidate (R02240, EC 2.7.1.107). Catalysed by diacylglycerol kinase (ATP): BF2165.
- sn-Glycero-3-phosphocholine => sn-Glycerol 3-phosphate + Choline. sn-Glycero-3-phosphocholine + H2O <=> Choline + sn-Glycerol 3-phosphate (R01030, EC 3.1.4.46). Catalysed by glycerophosphoryl diester phosphodiesterase: BF2640, BF4444.
- sn-Glycerol 3-phosphate <=> Glycerone phosphate. sn-Glycerol 3-phosphate + NAD+ <=> Glycerone phosphate + NADH + H+ (R00842, EC 1.1.1.94). Catalysed by glycerol-3-phosphate dehydrogenase (NAD(P)+): BF3811.
- 1-Acyl-sn-glycerol 3-phosphate => Phosphatidate. Phosphatidate + CoA <=> 1-Acyl-sn-glycerol 3-phosphate + Acyl-CoA (R02241, EC 2.3.1.51). Catalysed by 1-acyl-sn-glycerol-3-phosphate acyltransferase: BF3148.
- sn-Glycerol 3-phosphate <=> Glycerone phosphate. sn-Glycerol 3-phosphate + NADP+ <=> Glycerone phosphate + NADPH + H+ (R00844, EC 1.1.1.94). Catalysed by glycerol-3-phosphate dehydrogenase (NAD(P)+): BF3811.
- sn-Glycero-3-phosphoethanolamine => Ethanolamine + sn-Glycerol 3-phosphate. sn-Glycero-3-phosphoethanolamine + H2O <=> Ethanolamine + sn-Glycerol 3-phosphate (R01470, EC 3.1.4.46). Catalysed by glycerophosphoryl diester phosphodiesterase: BF2640, BF4444.
- Phosphatidylglycerol => Cardiolipin. 2 Phosphatidylglycerol <=> Cardiolipin + Glycerol (R07390, EC 2.7.8.-). Catalysed by cardiolipin synthase A/B: BF0746, BF3733.

Modules complete in this genome
- Phosphatidylethanolamine (PE) biosynthesis, PA => PS => PE (M00093)
